# Protein homeostasis > ubiquitin-proteasome system > ubiquitin-fold protein conjugation > ubiquitin conjugation (ubiquitylation) > ubiquitin-ligase E3 activities > RING-domain E3 ligase activities > RING-H2-class ligase activities > ubiquitin protein ligase (BRIZ)

Organism: Chenopodium quinoa
Source: MapMan bin assignment (MapMan store resource 546)

Genes assigned to this bin (3):
- aur62001222-ra
- aur62016599-ra
- aur62022098-ra

Identifier: 19.2.2.1.4.3.3.4
Parent bin: Protein homeostasis > ubiquitin-proteasome system > ubiquitin-fold protein conjugation > ubiquitin conjugation (ubiquitylation) > ubiquitin-ligase E3 activities > RING-domain E3 ligase activities > RING-H2-class ligase activities
